Galactose metabolism in Clostridium cellulovorans 743B

Class: Carbohydrate metabolism. Proteins placed by automatic annotation (unreviewed entries).

Member: galactokinase (EC 2.7.1.6). Genes: galK (Clocel_4090, D9SM96)
  alpha-D-galactose + ATP = alpha-D-galactose 1-phosphate + ADP + H(+) [RHEA:13553]
Member: UDP-glucose--hexose-1-phosphate uridylyltransferase (EC 2.7.7.12). Genes: galT (Clocel_4088, D9SM94)
  alpha-D-galactose 1-phosphate + UDP-alpha-D-glucose = alpha-D-glucose 1-phosphate + UDP-alpha-D-galactose [RHEA:13989]
Member: UDP-glucose 4-epimerase (EC 5.1.3.2). Genes: Clocel_4089 (D9SM95)
  UDP-alpha-D-glucose = UDP-alpha-D-galactose [RHEA:22168]
